Phosphatidylethanolamine biosynthesis in Flavobacterium aquaticum

Class: Phospholipid metabolism. Proteins placed by automatic annotation (unreviewed entries).

Sub-pathway: phosphatidylethanolamine from CDP-diacylglycerol
Step 2 of 2: phosphatidylserine decarboxylase (EC 4.1.1.65). Genes: psd (B0I03_10934, A0A327YFX5)
  a 1,2-diacyl-sn-glycero-3-phospho-L-serine + H(+) = a 1,2-diacyl-sn-glycero-3-phosphoethanolamine + CO2 [RHEA:20828]
